Ascorbate and aldarate metabolism - Atribacter laminatus
KEGG pathway alam00053
Organism: Atribacter laminatus (Prokaryotes > Bacteria > Atribacterota > Atribacter)
The steps and any description are KEGG's general ones. This genome's genes are matched to them by orthology.
Class: Metabolism > Carbohydrate metabolism

## Reactions
* UDP-glucose => UDP-glucuronate. UDP-glucose + H2O + 2 NAD+ <=> UDP-glucuronate + 2 NADH + 2 H+ (R00286, EC 1.1.1.22). Catalysed by UDPglucose 6-dehydrogenase: rkpK (RT761_00520).
* L-Ribulose 5-phosphate <=> D-Xylulose 5-phosphate (R05850, EC 5.1.3.4). Catalysed by L-ribulose-5-phosphate 4-epimerase: ulaF (RT761_00672).
* 5-Dehydro-4-deoxy-D-glucarate <=> 2-Hydroxy-3-oxopropanoate + Pyruvate. 5-Dehydro-4-deoxy-D-glucarate <=> Pyruvate + 2-Hydroxy-3-oxopropanoate (R02754, EC 4.1.2.20). Catalysed by 2-dehydro-3-deoxyglucarate aldolase: RT761_00252.
* 2-Hydroxy-3-oxopropanoate + Pyruvate <=> 2-Dehydro-3-deoxy-D-glucarate (R03277, EC 4.1.2.20). Catalysed by 2-dehydro-3-deoxyglucarate aldolase: RT761_00252.
